Organism: Chitinophaga japonensis. Proteins placed by automatic annotation (unreviewed entries).

Sub-pathway: L-glutamate 5-semialdehyde from L-glutamate
Step 2 of 2: glutamate-5-semialdehyde dehydrogenase (EC 1.2.1.41). Genes: proA (LX66_5509, A0A562SIT7)
  L-glutamate 5-semialdehyde + phosphate + NADP(+) = L-glutamyl 5-phosphate + NADPH + H(+) [RHEA:19541]

Sub-pathway: L-proline from L-glutamate 5-semialdehyde
Step 1 of 1: pyrroline-5-carboxylate reductase (EC 1.5.1.2). Genes: proC (LX66_1028, A0A562TDQ9)
  L-proline + NAD(+) = (S)-1-pyrroline-5-carboxylate + NADH + 2 H(+) [RHEA:14105]
  L-proline + NADP(+) = (S)-1-pyrroline-5-carboxylate + NADPH + 2 H(+) [RHEA:14109]

Not placed at a step:
Other members. Genes: LX66_3776 (A0A562SZQ2)

Pathway: L-proline biosynthesis (amino-acid biosynthesis) in Chitinophaga japonensis.
